Photosynthesis > photophosphorylation > chlororespiration > NADH dehydrogenase-like (NDH) complex > subcomplex B > component PnsB5/NDH18
Miscanthus sinensis, MapMan bin assignment (PLAZA 5.0)

Identifier: 1.1.8.1.3.5
Parent bin: Photosynthesis > photophosphorylation > chlororespiration > NADH dehydrogenase-like (NDH) complex > subcomplex B

Genes assigned to this bin (2):
- Misin06G370700
- Misin05G403200
